Tetrahydrofolate biosynthesis in Chryseobacterium pennae

Class: Cofactor biosynthesis. Proteins placed by automatic annotation (unreviewed entries).

Sub-pathway: 2-amino-4-hydroxy-6-hydroxymethyl-7,8-dihydropteridine diphosphate from 7,8-dihydroneopterin triphosphate
Step 3 of 4: dihydroneopterin aldolase (EC 4.1.2.25). Genes: folB (DRF65_26130, A0A3D9C0K9)
  7,8-dihydroneopterin = 6-hydroxymethyl-7,8-dihydropterin + glycolaldehyde [RHEA:10540]

Sub-pathway: 5,6,7,8-tetrahydrofolate from 7,8-dihydrofolate
Step 1 of 1: dihydrofolate reductase (EC 1.5.1.3). Genes: DRF65_15690 (A0A3D9C7B5)
  (6S)-5,6,7,8-tetrahydrofolate + NADP(+) = 7,8-dihydrofolate + NADPH + H(+) [RHEA:15009]

Not placed at a step:
Other members. Genes: folK (DRF65_02555, A0A3D9CD01)
